# Carbapenem biosynthesis - Denitrovibrio acetiphilus
KEGG pathway dap00332
Organism: Denitrovibrio acetiphilus (Prokaryotes > Bacteria > Deferribacterota > Denitrovibrio)
Genes are placed on KEGG's reference pathway by orthology. The organism may not use every step.
Class: Metabolism > Biosynthesis of other secondary metabolites

Carbapenems are broad-spectrum beta-lactam antibiotics, which are often considered as the antibiotics of last resort. A naturally occurring carbapenem, thienamycin, was first discovered in Streptomyces cattleya. This diagram shows how a simple carbapenem, carbapenem-3-carboxylate, is synthesized from malonyl-CoA and pyrroline-5-carboxylate. For structurally complex carbapenems, such as thienamycin, olivanic acid, epi-thienamycin and carbapenems of the OA-6129 group, uncertainty remains about the mechanism and timing for the inversion of the C-5 carbapenam bridgehead, the desaturation of the C-2/C-3 bond and the attachment of the C-2 and C-6 side chains.

Reactions:
- L-Glutamate => L-Glutamyl 5-phosphate. ATP + L-Glutamate <=> ADP + L-Glutamyl 5-phosphate (R00239, EC 2.7.2.11). Catalysed by glutamate 5-kinase: Dacet_1888.
- L-Glutamyl 5-phosphate => L-Glutamate 5-semialdehyde. L-Glutamate 5-semialdehyde + Orthophosphate + NADP+ <=> L-Glutamyl 5-phosphate + NADPH + H+ (R03313, EC 1.2.1.41). Catalysed by glutamate-5-semialdehyde dehydrogenase: Dacet_1887.
